AGORA2 Burkholderiales bacterium 1 1 47: Pentose phosphate pathway
Organism: Burkholderiales bacterium 1 1 47
8 reactions and 7 genes.

1. Sedoheptulose 1,7-bisphosphate D-glyceraldehyde-3-phosphate-lyase (FBA3), EC 4.1.2.13
   Sedoheptulose 1,7-bisphosphate <=> Dihydroxyacetone phosphate + D-Erythrose 4-phosphate  (cytosol)
   Genes: 469610.4.peg.1259
   MetaNetX MNXR2186

2. Transaldolase (TALA), EC 2.2.1.2
   Glyceraldehyde 3-phosphate + Sedoheptulose 7-phosphate <=> D-Erythrose 4-phosphate + D-Fructose 6-phosphate  (cytosol)
   Genes: 469610.4.374_41.peg
   KEGG R01827; MetaNetX MNXR104715

3. Transketolase (TKT2), EC 2.2.1.1
   D-Erythrose 4-phosphate + D-xylulose 5-phosphate(2-) <=> D-Fructose 6-phosphate + Glyceraldehyde 3-phosphate  (cytosol)
   Genes: 469610.4.1207_42.peg
   KEGG R01830; MetaNetX MNXR104869

4. Transketolase (TKT1), EC 2.2.1.1
   alpha-D-Ribose 5-phosphate + D-xylulose 5-phosphate(2-) <=> Glyceraldehyde 3-phosphate + Sedoheptulose 7-phosphate  (cytosol)
   Genes: 469610.4.1207_42.peg
   MetaNetX MNXR104868

5. Phosphoribosylpyrophosphate Synthetase (PRPPS), EC 2.7.6.1
   ATP + alpha-D-Ribose 5-phosphate <=> AMP + H+ + 5-Phospho-alpha-D-ribose 1-diphosphate  (cytosol)
   Genes: 469610.4.peg.239
   MetaNetX MNXR103215

6. Ribose-5-Phosphate Isomerase (RPI), EC 5.3.1.6
   alpha-D-Ribose 5-phosphate <=> D-ribulose 5-phosphate(2-)  (cytosol)
   Genes: 469610.4.2101_39.peg
   MetaNetX MNXR104084

7. Ribulose 5-Phosphate 3-Epimerase (RPE), EC 5.1.3.1
   D-ribulose 5-phosphate(2-) <=> D-xylulose 5-phosphate(2-)  (cytosol)
   Genes: 469610.4.peg.45
   KEGG R01529; MetaNetX MNXR104083

8. Xylulokinase (XYLK), EC 2.7.1.17
   ATP + D-xylulose => ADP + H+ + D-xylulose 5-phosphate(2-)  (cytosol)
   Genes: 469610.4.peg.1829
   KEGG R01639; MetaNetX MNXR105255